Organism: Micropruina glycogenica. Proteins placed by automatic annotation (unreviewed entries).

Member: glucuronate isomerase (EC 5.3.1.12). Genes: uxaC (MPLG2_3179, A0A2N9JLG3)
  D-glucuronate = D-fructuronate [RHEA:13049]
Member: mannonate dehydratase (EC 4.2.1.8). Genes: uxuA (MPLG2_3382, A0A2N9JLF0)
  D-mannonate = 2-dehydro-3-deoxy-D-gluconate + H2O [RHEA:20097]

Pathway: pentose and glucuronate interconversion (carbohydrate metabolism) in Micropruina glycogenica.
